Glycerolipid metabolism in Brevibacterium linens SMQ 1335
Subsystem of EMBL GEMs Brevibacterium linens SMQ 1335, a genome-scale metabolic model of Brevibacterium linens SMQ 1335. It holds 3 reactions and 4 genes.
The model file names no subsystems; reactions are grouped by the subsystem or pathway that their identifiers have in BiGG, VMH, KEGG or MetaCyc, so a group may be only a fragment of its pathway.

1. Alcohol dehydrogenase  glycerol  NADP (ALCD19y), EC 1.1.1.72
   D-Glyceraldehyde + H+ + NADPH → Glycerol + NADP+  (cytosol)
   Genes: WP_009882180.1

2. Dihydroxyacetone kinase (DHAK), EC 2.7.1.29
   ATP + Dihydroxyacetone → ADP + Dihydroxyacetone phosphate + H+  (cytosol)
   Genes: WP_083248794.1

3. D-Glyceraldehyde dehydrogenase (GLYALDDr), EC 1.2.1.3
   D-Glyceraldehyde + H2O + NAD+ → (R)-Glycerate + 2 H+ + NADH  (cytosol)
   Genes: WP_009883507.1 or WP_069599603.1